Murein Recycling in Pseudorhodobacter aquimaris KCTC 23043
Subsystem of EMBL GEMs Pseudorhodobacter aquimaris KCTC 23043, a genome-scale metabolic model of Pseudorhodobacter aquimaris KCTC 23043. It holds 26 reactions and 20 genes.
The model file names no subsystems; reactions are grouped by the subsystem or pathway that their identifiers have in BiGG, VMH, KEGG or MetaCyc, so a group may be only a fragment of its pathway.

1. Murein D,D-endopeptidase (murein5px4p) (periplasm)
   H2O + Two disacharide linked murein units, pentapeptide crosslinked tetrapeptide (A2pm->D-ala) (middle of chain) → Two linked disacharide pentapeptide and tetrapeptide murein units (uncrosslinked, middle of chain)  (periplasm)
   Genes: WP_050527634.1 or WP_050527911.1

2. Murein D,D-endopeptidase (murein4px4px4p) (periplasm)
   H2O + Three disacharide linked murein units (tetrapeptide crosslinked tetrapeptide (A2pm->D-ala) & tetrapeptide corsslinked tetrapeptide (A2pm->D-ala)) (middle of chain) → Three disacharide linked murein units (tetrapeptide crosslinked tetrapeptide (A2pm->D-ala), one uncrosslinked tetrapaptide) (middle of chain)  (periplasm)
   Genes: WP_050527634.1 or WP_050527911.1

3. Murein lytic transglycosylase (murein4px4p4p) (periplasm)
   Three disacharide linked murein units (tetrapeptide crosslinked tetrapeptide (A2pm->D-ala), one uncrosslinked tetrapaptide) (middle of chain) → N-Acetyl-D-glucosamine(anhydrous)N-Acetylmuramyl-tetrapeptide + Two disacharide linked murein units, tetrapeptide corsslinked tetrapeptide (A2pm->D-ala) (middle of chain)  (periplasm)
   Genes: WP_050526396.1 or WP_050527439.1 or WP_083444862.1 or WP_083445075.1

4. N-Acetyl-D-glucosamine(anhydrous)N-Acetylmuramyl-tetrapeptide amidase (periplasm)
   N-Acetyl-D-glucosamine(anhydrous)N-Acetylmuramyl-tetrapeptide + H2O → L-alanine-D-glutamate-meso-2,6-diaminoheptanedioate-D-alanine + N-Acetyl-D-glucosamine(anhydrous)N-Acetylmuramic acid  (periplasm)
   Genes: WP_050527327.1

5. Tetrapeptide (LalaDgluMdapDala) transport via ABC system (periplasm)
   ATP [cytosol] + H2O [cytosol] + L-alanine-D-glutamate-meso-2,6-diaminoheptanedioate-D-alanine [periplasm] → L-alanine-D-glutamate-meso-2,6-diaminoheptanedioate-D-alanine [cytosol] + ADP [cytosol] + H+ [cytosol] + Phosphate [cytosol]
   Genes: WP_050527480.1 and WP_050527481.1 and WP_050527482.1 and WP_050527483.1 and WP_050527484.1

6. Tetrapeptide L,D-carboxypeptidase
   L-alanine-D-glutamate-meso-2,6-diaminoheptanedioate-D-alanine + H2O → L-alanine-D-glutamate-meso-2,6-diaminoheptanedioate + D-Alanine  (cytosol)

7. UDP-N-acetylmuramate:L-alanyl-gamma-D-glutamyl-meso-diaminopimelate ligase
   L-alanine-D-glutamate-meso-2,6-diaminoheptanedioate + ATP + UDP-N-acetylmuramate → ADP + H+ + Phosphate + UDP-N-acetylmuramoyl-L-alanyl-D-gamma-glutamyl-meso-2,6-diaminopimelate  (cytosol)

8. GlcNAc-anhMurNAc tetrapeptide transport in via proton symport (periplasm)
   N-Acetyl-D-glucosamine(anhydrous)N-Acetylmuramyl-tetrapeptide [periplasm] + H+ [periplasm] → N-Acetyl-D-glucosamine(anhydrous)N-Acetylmuramyl-tetrapeptide [cytosol] + H+ [cytosol]

9. N-Acetyl-D-glucosamine(anhydrous)N-Acetylmuramyl-tetrapeptide amidase
   N-Acetyl-D-glucosamine(anhydrous)N-Acetylmuramyl-tetrapeptide + H2O → L-alanine-D-glutamate-meso-2,6-diaminoheptanedioate-D-alanine + N-Acetyl-D-glucosamine(anhydrous)N-Acetylmuramic acid  (cytosol)
   Genes: WP_050527257.1

10. N-Acetyl-D-glucosamine(anhydrous)N-Acetylmuramyl beta -1,4-N-acetylglucosaminidase
   N-Acetyl-D-glucosamine(anhydrous)N-Acetylmuramic acid + H2O → N-Acetyl-D-glucosamine + 1,6-anhydrous-N-Acetylmuramate  (cytosol)
   Genes: WP_050528292.1

11. N-acetylglucosamine kinase, EC 2.7.1.59
   N-Acetyl-D-glucosamine + ATP → N-Acetyl-D-glucosamine 6-phosphate + ADP + H+  (cytosol)

12. 1,6-anhydrous-N-Acetylmuramate kinase
   1,6-anhydrous-N-Acetylmuramate + ATP + H2O → N-acetylmuramate 6-phosphate + ADP + H+  (cytosol)
   Genes: WP_050527415.1

13. N-Acetyl-D-glucosamine(anhydrous)N-Acetylmuramyl-tetrapeptide L,D-carboxypeptidase
   N-Acetyl-D-glucosamine(anhydrous)N-Acetylmuramyl-tetrapeptide + H2O → D-Alanine + N-Acetyl-D-glucosamine(anhydrous)N-Acetylmuramyl-tripeptide  (cytosol)

14. N-Acetyl-D-glucosamine(anhydrous)N-Acetylmuramyl-tripeptide amidase
   N-Acetyl-D-glucosamine(anhydrous)N-Acetylmuramyl-tripeptide + H2O → L-alanine-D-glutamate-meso-2,6-diaminoheptanedioate + N-Acetyl-D-glucosamine(anhydrous)N-Acetylmuramic acid  (cytosol)
   Genes: WP_050527257.1

15. N-Acetyl-D-glucosamine(anhydrous)N-Acetylmuramyl-tripeptide beta -1,4-N-acetylglucosaminidase
   N-Acetyl-D-glucosamine(anhydrous)N-Acetylmuramyl-tripeptide + H2O → N-Acetyl-D-glucosamine + 1,6-anhydrous-N-Acetylmuramyl-tripeptide  (cytosol)
   Genes: WP_050528292.1

16. Anhydrous-N-Acetylmuramyl-tripeptide amidase
   1,6-anhydrous-N-Acetylmuramyl-tripeptide + H2O → L-alanine-D-glutamate-meso-2,6-diaminoheptanedioate + 1,6-anhydrous-N-Acetylmuramate  (cytosol)
   Genes: WP_050527257.1

17. N-Acetyl-D-glucosamine(anhydrous)N-Acetylmuramyl-tetrapeptide beta -1,4-N-acetylglucosaminidase
   N-Acetyl-D-glucosamine(anhydrous)N-Acetylmuramyl-tetrapeptide + H2O → N-Acetyl-D-glucosamine + 1,6-anhydrous-N-Acetylmuramyl-tetrapeptide  (cytosol)
   Genes: WP_050528292.1

18. Anhydrous-N-Acetylmuramyl-tetrapeptide amidase
   1,6-anhydrous-N-Acetylmuramyl-tetrapeptide + H2O → L-alanine-D-glutamate-meso-2,6-diaminoheptanedioate-D-alanine + 1,6-anhydrous-N-Acetylmuramate  (cytosol)
   Genes: WP_050527257.1

19. Murein D,D-endopeptidase (murein4px4p) (periplasm)
   H2O + Two disacharide linked murein units, tetrapeptide corsslinked tetrapeptide (A2pm->D-ala) (middle of chain) → Two linked disacharide tetrapeptide murein units (uncrosslinked, middle of chain)  (periplasm)
   Genes: WP_050527634.1 or WP_050527911.1

20. Murein lytic transglycosylase (murein4p4p) (periplasm)
   Two linked disacharide tetrapeptide murein units (uncrosslinked, middle of chain) → 2 N-Acetyl-D-glucosamine(anhydrous)N-Acetylmuramyl-tetrapeptide  (periplasm)
   Genes: WP_050526396.1 or WP_050527439.1 or WP_083444862.1 or WP_083445075.1

21. Murein L,D-endopeptidase (murein3px3p) (periplasm)
   H2O + Two disacharide linked murein units, tripeptide crosslinked tripeptide (A2pm->A2pm) (middle of chain) → Two linked disacharide tripeptide murein units (uncrosslinked, middle of chain)  (periplasm)
   Genes: WP_050525821.1 or WP_050527376.1 or WP_050527522.1 or WP_050527554.1 or WP_050527600.1

22. Murein lytic transglycosylase (murein3p3p) (periplasm)
   Two linked disacharide tripeptide murein units (uncrosslinked, middle of chain) → 2 N-Acetyl-D-glucosamine(anhydrous)N-Acetylmuramyl-tripeptide  (periplasm)
   Genes: WP_050526396.1 or WP_050527439.1 or WP_083444862.1 or WP_083445075.1

23. N-Acetyl-D-glucosamine(anhydrous)N-Acetylmuramyl-tripeptide amidase (periplasm)
   N-Acetyl-D-glucosamine(anhydrous)N-Acetylmuramyl-tripeptide + H2O → L-alanine-D-glutamate-meso-2,6-diaminoheptanedioate + N-Acetyl-D-glucosamine(anhydrous)N-Acetylmuramic acid  (periplasm)
   Genes: WP_050527327.1

24. Tripeptide (LalaDgluMdap) transport via ABC system (periplasm)
   ATP [cytosol] + H2O [cytosol] + L-alanine-D-glutamate-meso-2,6-diaminoheptanedioate [periplasm] → L-alanine-D-glutamate-meso-2,6-diaminoheptanedioate [cytosol] + ADP [cytosol] + H+ [cytosol] + Phosphate [cytosol]
   Genes: WP_050527480.1 and WP_050527481.1 and WP_050527482.1 and WP_050527483.1 and WP_050527484.1

25. Murein L,D-endopeptidase (murein5px3p) (periplasm)
   H2O + Two disacharide linked murein units, pentapeptide corsslinked tripeptide (A2pm->A2pm) (middle of chain) → Two linked disacharide pentapeptide and tripeptide murein units (uncrosslinked, middle of chain)  (periplasm)
   Genes: WP_050525821.1 or WP_050527376.1 or WP_050527522.1 or WP_050527554.1 or WP_050527600.1

26. Murein lytic transglycosylase (murein4p3p) (periplasm)
   Two linked disacharide tetrapeptide and tripeptide murein units (uncrosslinked, middle of chain) → N-Acetyl-D-glucosamine(anhydrous)N-Acetylmuramyl-tripeptide + N-Acetyl-D-glucosamine(anhydrous)N-Acetylmuramyl-tetrapeptide  (periplasm)
   Genes: WP_050526396.1 or WP_050527439.1 or WP_083444862.1 or WP_083445075.1

Genes: WP_050527480.1, WP_050527481.1, WP_050527482.1, WP_050527483.1, WP_050527484.1, WP_050527257.1, WP_050527327.1, WP_050528292.1, WP_050527415.1, WP_050527634.1, WP_050527911.1, WP_050525821.1, WP_050527376.1, WP_050527522.1, WP_050527554.1, WP_050527600.1, WP_050526396.1, WP_050527439.1, WP_083444862.1, WP_083445075.1